One subsystem of EMBL GEMs Lactobacillus diolivorans DSM 14421, a genome-scale metabolic model of Lactobacillus diolivorans DSM 14421: 6 reactions and 4 genes.
The model file names no subsystems; reactions are grouped by the subsystem or pathway that their identifiers have in BiGG, VMH, KEGG or MetaCyc, so a group may be only a fragment of its pathway.

reaction | equation | compartment | EC | gene rule | PMID
Lysine oxygenase | L-Lysine + O2 -> CO2 + H+ + H2O + 5-Aminopentanamide | cytosol | 1.13.12.2 | - | -
APENTAMAH | H2O + 5-Aminopentanamide -> 5-Aminopentanoate + Ammonia | cytosol | 3.5.1.30 | WP_057865280.1 | -
5-aminopentanoate:2-oxoglutarate aminotransferase | 2-Oxoglutarate + 5-Aminopentanoate <-> L-Glutamate + 5-Oxopentanoate | cytosol | 2.6.1.48 | - | -
Glutarate-semialdehyde:NAD+ oxidoreductase | H2O + NAD+ + 5-Oxopentanoate -> 2 H+ + NADH + Glutarate | cytosol | 1.2.1.20 | ACZYQ1_RS09095 or WP_057865188.1 or WP_057865866.1 | -
Glutaryl-CoA synthetase | ATP + CoA + Glutarate -> ADP + Phosphate + Glutaryl-CoA | cytosol | 6.2.1.6 | - | -
Glutaryl-CoA dehydrogenase (citosol) | FAD + H+ + Glutaryl-CoA -> Crotonoyl-CoA + CO2 + FADH2 | cytosol | 1.3.99.7 | - | -

Genes: WP_057865280.1, ACZYQ1_RS09095, WP_057865188.1, WP_057865866.1

Subsystem: Lysine metabolism